Purine biosynthesis in Sinorhizobium meliloti 1021

Genome GCF_000006965.1 (Alphaproteobacteria); 17 of 20 orthologous groups present.

- PurF, Glutamine phosphoribosylpyrophosphate amidotransferase (COG0034; EC 2.4.2.14): SM_RS05725 (WP_010969057.1, 496 aa)
  5-phospho-beta-D-ribosylamine + L-glutamate + diphosphate = 5-phospho-alpha-D-ribose 1-diphosphate + L-glutamine + H2O
- PurD, Phosphoribosylamine-glycine ligase (COG0151; EC 6.3.4.13): SM_RS04375 (WP_010968869.1, 423 aa)
  5-phospho-beta-D-ribosylamine + glycine + ATP = N(1)-(5-phospho-beta-D-ribosyl)glycinamide + ADP + phosphate + H(+)
- PurN, Folate-dependent phosphoribosylglycinamide formyltransferase (COG0299; EC 2.1.2.2): SM_RS06015 (WP_003529371.1, 220 aa)
  N(1)-(5-phospho-beta-D-ribosyl)glycinamide + (6R)-10-formyltetrahydrofolate = N(2)-formyl-N(1)-(5-phospho-beta-D-ribosyl)glycinamide + (6S)-5,6,7,8-tetrahydrofolate + H(+)
- PurU, Formyltetrahydrofolate hydrolase (COG0788; EC 3.5.1.10): SM_RS00520 (WP_003532511.1, 294 aa), SM_RS15020 (WP_003536756.1, 294 aa), SM_RS30540 (WP_010968119.1, 286 aa)
  (6R)-10-formyltetrahydrofolate + H2O = (6S)-5,6,7,8-tetrahydrofolate + formate + H(+)
- PurL1, Phosphoribosylformylglycinamidine (FGAM) synthase, synthetase domain (COG0046; EC 6.3.5.3): SM_RS09145 (WP_010969461.1, 743 aa)
  N(2)-formyl-N(1)-(5-phospho-beta-D-ribosyl)glycinamide + L-glutamine + ATP + H2O = 2-formamido-N(1)-(5-O-phospho-beta-D-ribosyl)acetamidine + L-glutamate + ADP + phosphate + H(+)
- PurL2, Phosphoribosylformylglycinamidine (FGAM) synthase, glutamine amidotransferase domain (COG0047; EC 6.3.5.3): SM_RS09120 (WP_010969457.1, 223 aa)
  N(2)-formyl-N(1)-(5-phospho-beta-D-ribosyl)glycinamide + L-glutamine + ATP + H2O = 2-formamido-N(1)-(5-O-phospho-beta-D-ribosyl)acetamidine + L-glutamate + ADP + phosphate + H(+)
- PurS, Phosphoribosylformylglycinamidine (FGAM) synthase, PurS subunit (COG1828; EC 6.3.5.3): SM_RS09115 (WP_003531405.1, 80 aa)
  N(2)-formyl-N(1)-(5-phospho-beta-D-ribosyl)glycinamide + L-glutamine + ATP + H2O = 2-formamido-N(1)-(5-O-phospho-beta-D-ribosyl)acetamidine + L-glutamate + ADP + phosphate + H(+)
- PurM, Phosphoribosylaminoimidazole (AIR) synthetase (COG0150; EC 6.3.3.1): SM_RS06020 (WP_010969094.1, 356 aa)
  2-formamido-N(1)-(5-O-phospho-beta-D-ribosyl)acetamidine + ATP = 5-amino-1-(5-phospho-beta-D-ribosyl)imidazole + ADP + phosphate + H(+)
- PurK, Phosphoribosylaminoimidazole carboxylase (NCAIR synthetase) (COG0026; EC 6.3.4.18): SM_RS14265 (WP_010970190.1, 349 aa)
  5-amino-1-(5-phospho-beta-D-ribosyl)imidazole + hydrogencarbonate + ATP = 5-carboxyamino-1-(5-phospho-D-ribosyl)imidazole + ADP + phosphate + 2 H(+)
- PurE, Phosphoribosylcarboxyaminoimidazole (NCAIR) mutase (COG0041; EC 5.4.99.18): SM_RS14260 (WP_003536030.1, 170 aa)
  5-carboxyamino-1-(5-phospho-D-ribosyl)imidazole + H(+) = 5-amino-1-(5-phospho-D-ribosyl)imidazole-4-carboxylate
- PurC, Phosphoribosylaminoimidazole-succinocarboxamide (SAICAR) synthase (COG0152; EC 6.3.2.6): SM_RS09110 (WP_003531407.1, 254 aa)
  5-amino-1-(5-phospho-D-ribosyl)imidazole-4-carboxylate + L-aspartate + ATP = (2S)-2-[5-amino-1-(5-phospho-beta-D-ribosyl)imidazole-4-carboxamido]succinate + ADP + phosphate + 2 H(+)
- PurB, Adenylosuccinate lyase (COG0015; EC 4.3.2.2): SM_RS09045 (WP_010969447.1, 435 aa), SM_RS24305 (WP_010976276.1, 351 aa)
  (1) N(6)-(1,2-dicarboxyethyl)-AMP = fumarate + AMP. (2) (2S)-2-[5-amino-1-(5-phospho-beta-D-ribosyl)imidazole-4-carboxamido]succinate = 5-amino-1-(5-phospho-beta-D-ribosyl)imidazole-4-carboxamide + fumarate
- PurH, Phosphoribosylaminoimidazolecarboxamide formyltransferase (AICAR transformylase) (COG0138; EC 2.1.2.3): SM_RS17020 (WP_010970573.1, 536 aa)
  (6R)-10-formyltetrahydrofolate + 5-amino-1-(5-phospho-beta-D-ribosyl)imidazole-4-carboxamide = 5-formamido-1-(5-phospho-D-ribosyl)imidazole-4-carboxamide + (6S)-5,6,7,8-tetrahydrofolate
- PurA, Adenylosuccinate synthase (COG0104; EC 6.3.4.4): SM_RS13970 (WP_003527570.1, 432 aa)
  IMP + L-aspartate + GTP = N(6)-(1,2-dicarboxyethyl)-AMP + GDP + phosphate + 2 H(+)
- GuaB, IMP dehydrogenase/GMP reductase (COG0516; EC 1.1.1.205): SM_RS03890 (WP_010968796.1, 500 aa)
  IMP + NAD(+) + H2O = XMP + NADH + H(+)
- GuaA1, GMP synthase, glutamine amidotransferase domain (COG0518; EC 6.3.5.2): SM_RS01620 (WP_010968497.1, 520 aa), SM_RS15790 (WP_010970397.1, 252 aa)
  XMP + L-glutamine + ATP + H2O = GMP + L-glutamate + AMP + diphosphate + 2 H(+)
- GuaA2, GMP synthase, PP-ATPase domain/subunit (COG0519; EC 6.3.5.2): SM_RS01620 (WP_010968497.1, 520 aa)
  XMP + L-glutamine + ATP + H2O = GMP + L-glutamate + AMP + diphosphate + 2 H(+)
Not found in this genome: PurT (COG0027), PurP (COG1759), PurO (COG3363)
